Butanoate metabolism in unclassified Coprococcus (metagenomic species pangenome msp_0989)
Subsystem of Gut microbiome atlas model msp_0989, a genome-scale metabolic model of unclassified Coprococcus (metagenomic species pangenome msp_0989). It holds 9 reactions.
The model file names no subsystems; reactions are grouped by the subsystem or pathway that their identifiers have in BiGG, VMH, KEGG or MetaCyc, so a group may be only a fragment of its pathway.

- NAD + CoA + Butanal → NADH + H+ + Butyryl-CoA in the cytosol. butyraldehyde:NAD+ oxidoreductase (CoA-acetylating) (EC 1.2.1.10, 1.2.1.57), no gene assigned.
- Phosphate + H+ + Butyryl-CoA ⇌ CoA + Butanoylphosphate in the cytosol. Butanoyl-CoA:orthophosphate butanoyltransferase (EC 2.3.1.19), no gene assigned.
- ADP + Butanoylphosphate → ATP + H+ + Butyrate in the cytosol. ATP:butyrate 1-phosphotransferase (EC 2.7.2.7), no gene assigned.
- NADH + H+ + 4-Oxobutanoate → NAD + 4-Hydroxybutanoate in the cytosol. 4-Hydroxybutanoate:NAD+ oxidoreductase (EC 1.1.1.61), no gene assigned.
- Acetyl-CoA + 4-Hydroxybutanoate ⇌ Acetate + 4-Hydroxybutyryl-CoA in the cytosol. acetyl-CoA: 4-hydroxybutanoate CoA transferase (EC 2.8.3.-), no gene assigned.
- 4-Hydroxybutyryl-CoA ⇌ H2O + 3-Butenoyl-CoA in the cytosol. 4-hydroxybutyryl-CoA dehydratase (EC 4.2.1.120), no gene assigned.
- 3-Butenoyl-CoA ⇌ Crotonyl-CoA in the cytosol. Vinylacetyl-CoA delta3-delta2-isomerase (EC 5.3.3.3), no gene assigned.
- NADH + H+ + Butanal → NAD + n-Butanol in the cytosol. rxn02527 (EC 1.1.1.-), no gene assigned.
- NADPH + H+ + Butanal ⇌ NADP + n-Butanol in the cytosol. rxn02528 (EC 1.1.1.-), no gene assigned.